# RNA biosynthesis > DNA-dependent RNA polymerase (Pol) complexes > Pol I-V shared regulatory components > subunit 11

Organism: Cenchrus purpureus
Source: MapMan bin assignment (PLAZA 5.0)

Genes assigned to this bin (11):
- GWHGAORA040012
- GWHGAORA029812
- GWHGAORA048669
- GWHGAORA005179
- GWHGAORA048744
- GWHGAORA009289
- GWHGAORA047031
- GWHGAORA040295
- GWHGAORA040329
- GWHGAORA011644
- GWHGAORA042390

Identifier: 15.1.6.9
Parent bin: RNA biosynthesis > DNA-dependent RNA polymerase (Pol) complexes > Pol I-V shared regulatory components
